# Phytohormone action > salicylic acid > conjugation and degradation > salicylic acid 3-hydroxylase (DLO)

Organism: Brachypodium distachyon
Source: MapMan bin assignment (PLAZA 5.0)

Genes assigned to this bin (1):
- LOC100845160 (protein DMR6-LIKE OXYGENASE 1)

Identifier: 11.8.3.4
Parent bin: Phytohormone action > salicylic acid > conjugation and degradation
